# Phosphotransferase system (PTS) - Oceanobacillus zhaokaii
KEGG pathway ocn02060
Organism: Oceanobacillus zhaokaii (Prokaryotes > Bacteria > Bacilli > Oceanobacillus)
Derived from the reference map by orthology, which does not show that the pathway is active here.
Class: Environmental Information Processing > Membrane transport

Interactions and regulation (reference wiring, genes placed by orthology):
- ptsP activates CUC15_13335 [ptsH] by phosphorylation.
- CUC15_13335 [ptsH] activates CUC15_06435 [crr], the complex of CUC15_17065 [malX] + CUC15_06435 [crr], CUC15_06445 [scrA], CUC15_08155 [bglF]/CUC15_18485 [bglF], the complex of CUC15_02985 [treB] + CUC15_06435 [crr], the complex of celB/CUC15_15625 [celB] + celB/CUC15_16970 [celA] + celC/CUC15_15650 [celC], CUC15_17035 [cmtB]/CUC15_17045 [mtlA], the complex of CUC15_16990 [ulaA] + CUC15_16995 [ulaB] and CUC15_13065 [ptsG]/CUC15_17075 [ptsG] by phosphorylation.
- CUC15_06435 [crr] is linked to D-Glucose 6-phosphate (relation type not given).
- CUC15_13065 [ptsG]/CUC15_17075 [ptsG] is linked to D-Glucose 6-phosphate (relation type not given).
- The complex of CUC15_17065 [malX] + CUC15_06435 [crr] is linked to Maltose 6'-phosphate/D-Glucose 6-phosphate (relation type not given).
- CUC15_08155 [bglF]/CUC15_18485 [bglF] is linked to Arbutin 6-phosphate/Salicin 6-phosphate (relation type not given).
- CUC15_06445 [scrA] is linked to Sucrose 6-phosphate (relation type not given).
- CUC15_06435 [crr] is linked to Arbutin 6-phosphate/Salicin 6-phosphate/6-Phospho-beta-D-glucosyl-(1,4)-D-glucose (relation type not given).
- CUC15_06435 [crr] is linked to N-Acetylmuramic acid 6-phosphate (relation type not given).
- The complex of CUC15_02985 [treB] + CUC15_06435 [crr] is linked to alpha,alpha'-Trehalose 6-phosphate (relation type not given).
- CUC15_17035 [cmtB]/CUC15_17045 [mtlA] is linked to D-Mannitol 1-phosphate (relation type not given).
- The complex of CUC15_16990 [ulaA] + CUC15_16995 [ulaB] is linked to L-Ascorbate 6-phosphate (relation type not given).
- The complex of celB/CUC15_15625 [celB] + celB/CUC15_16970 [celA] + celC/CUC15_15650 [celC] is linked to N,N'-Diacetylchitobiose 6'-phosphate/6-Phospho-beta-D-glucosyl-(1,4)-D-glucose (relation type not given).
- CUC15_13335 [ptsH] activates CUC15_04175 [fruA] by phosphorylation.
- D-Glucose is linked to CUC15_06435 [crr] (relation type not given).
- pfkB is linked to beta-D-Fructose 1,6-bisphosphate (relation type not given).
- Maltose/D-Glucose is linked to the complex of CUC15_17065 [malX] + CUC15_06435 [crr] (relation type not given).
- D-Glucose/D-Glucoside is linked to CUC15_13065 [ptsG]/CUC15_17075 [ptsG] (relation type not given).
- Sucrose is linked to CUC15_06445 [scrA] (relation type not given).
- Arbutin/Salicin is linked to CUC15_08155 [bglF]/CUC15_18485 [bglF] (relation type not given).
- Arbutin/Salicin/Cellobiose is linked to CUC15_06435 [crr] (relation type not given).
- alpha,alpha-Trehalose is linked to the complex of CUC15_02985 [treB] + CUC15_06435 [crr] (relation type not given).
- N-Acetylmuramate is linked to CUC15_06435 [crr] (relation type not given).
- Mannitol is linked to CUC15_17035 [cmtB]/CUC15_17045 [mtlA] (relation type not given).
- Ascorbate is linked to the complex of CUC15_16990 [ulaA] + CUC15_16995 [ulaB] (relation type not given).
- Cellobiose/Chitobiose is linked to the complex of celB/CUC15_15625 [celB] + celB/CUC15_16970 [celA] + celC/CUC15_15650 [celC] (relation type not given).

Genes:
- ptsP (CUC15_13850): phosphoenolpyruvate--protein phosphotransferase [K08483; EC 2.7.3.9]
- CUC15_13335: phosphocarrier protein HPr [K02784]
- CUC15_13065: PTS glucose transporter subunit IICBA [K20118; EC 2.7.1.199]
- CUC15_17075: PTS sugar transporter [K20118; EC 2.7.1.199]
- CUC15_06435: PTS glucose transporter subunit IIA [K02777; EC 2.7.1.-]
- CUC15_17065: PTS glucose transporter subunit IIB [K02791; EC 2.7.1.199, 2.7.1.208]
- CUC15_06445: PTS sugar transporter subunit IIA [K02810; EC 2.7.1.211]
- CUC15_08155: PTS beta-glucoside transporter subunit EIIBCA [K02757; EC 2.7.1.-]
- CUC15_18485: PTS beta-glucoside transporter subunit EIIBCA [K02757; EC 2.7.1.-]
- CUC15_02985: PTS trehalose transporter subunit IIBC [K02819; EC 2.7.1.201]
- CUC15_17035: PTS mannitol transporter subunit IIA [K02798; EC 2.7.1.197]
- CUC15_17045: PTS mannitol transporter subunit IIBC [K02800; EC 2.7.1.197]
- CUC15_15650: PTS lactose/cellobiose transporter subunit IIA [K02759; EC 2.7.1.196, 2.7.1.205]
- celC (CUC15_16960): PTS cellobiose transporter subunit IIA [K02759; EC 2.7.1.196, 2.7.1.205]
- celB (CUC15_15635): PTS cellobiose transporter subunit IIB [K02760; EC 2.7.1.196, 2.7.1.205]
- CUC15_16970: PTS sugar transporter subunit IIB [K02760; EC 2.7.1.196, 2.7.1.205]
- CUC15_15625: PTS cellobiose transporter subunit IIC [K02761]
- celB (CUC15_16965): PTS system, cellobiose-specific IIC component [K02761]
- CUC15_16995: PTS lactose transporter subunit IIB [K02822; EC 2.7.1.194]
- CUC15_16990: PTS ascorbate transporter subunit IIC [K03475]
- CUC15_04175: PTS fructose transporter subunit IIC [K02770; EC 2.7.1.202]
- pfkB (CUC15_04180): 1-phosphofructokinase [K00882; EC 2.7.1.56]
